Organism: Oryza sativa Kitaake
Source: MapMan bin assignment (PLAZA 5.0)

Genes assigned to this bin (2):
- OsKitaake02g055550
- OsKitaake02g053800

MapMan bin: Protein homeostasis > ubiquitin-proteasome system > ubiquitin-fold protein conjugation > Cullin-based ubiquitylation complexes > SKP1-CUL1-FBX (SCF) E3 ubiquitin ligase complexes > adaptor protein exchange factor (CAND1)
Identifier: 19.2.2.8.1.5
Parent bin: Protein homeostasis > ubiquitin-proteasome system > ubiquitin-fold protein conjugation > Cullin-based ubiquitylation complexes > SKP1-CUL1-FBX (SCF) E3 ubiquitin ligase complexes
